A KEGG organism pathway
Organism: Anomalospiza imberbis (cuckoo-finch) (Eukaryotes > Animals > Birds > Passeriformes)
Genes are placed on KEGG's reference pathway by orthology. The organism may not use every step.
Only part of this genome's gene assignments is listed here.

Interactions and regulation (reference wiring, genes placed by orthology)
  Key: -> activation, -| inhibition, => induced expression, =| repressed expression, --- binding, -+- dissociation, ..> indirect effect, -/- lost interaction, ... state change.
  VWF group (VWF, THBS1, THBS3, LAMC1, LAMB1, LAMA2, LAMA1, FN1, COL1A2, COL1A1, COL2A1, COL4A2, COL4A1, COL4A4, COL4A3, COL4A5, COL4A6, COL6A3, COL6A2, COL6A1, COL9A2, COL9A1, COL9A3, LAMA3, LAMA5, LAMA4, LAMB2, LAMB3, LAMB4, LAMC2, LAMC3, CHAD, RELN, SPP1, VTN, TNR, TNC, IBSP, 137480767 [LAMB2]) -> the complex of ITGB1 group (ITGB1, ITGB3, ITGB4, ITGB5, ITGB6, ITGB8) + ITGA2B group (ITGA2B, ITGA1, ITGA2, ITGA3, ITGA4, ITGA5, ITGA6, ITGAV, ITGA8, ITGA9, ITGA10, ITGA11)
  ZYX --- ACTN1/137466360 [ACTN1_4]; ACTB/ACTG1/137482130 [ACTB_G1]
  ACTN1/137466360 [ACTN1_4] --- the complex of ITGB1 group + ITGA2B group
  EMP2 --- ITGB1 group
  ITGB1 group --- CAV1/CAV2/CAV3; PRKCA/PRKCB
  ITGB1 group -> SRC; PTK2
  CAV1/CAV2/CAV3 -> FYN
  FYN -> SHC1 group (SHC1, SHC2, SHC3, SHC4) (phosphorylation)
  SHC1 group -> GRB2
  GRB2 -> SOS1/SOS2
  PRKCA/PRKCB -> PTK2 (phosphorylation)
  PTK2 -> PIK3CD group (PIK3CD, PIK3CA, PIK3CB, PIK3R2, PIK3R1, PIK3R3); GRB2
  PTK2 phosphorylates SRC, RASGRF1 and BCAR1
  PTK2 -> SHC1 group; 137484828 [PXN] (phosphorylation)
  PTK2 ..> 137474482 [CAPN2]
  RASGRF1 -> RHOA
  RHOA -> ROCK1/ROCK2; PIP5K1C/PIP5K1B
  ROCK1/ROCK2 phosphorylates MYL2 group (MYL2, MYL9, MYL10, 137474634 [MYL12])
  ROCK1/ROCK2 -| PPP1CB group (PPP1CB, PPP1CA, PPP1CC, PPP1R12A, PPP1R12B) (phosphorylation)
  MYL2 group -> ACTB/ACTG1/137482130 [ACTB_G1]
  PPP1CB group -| MYL2 group (dephosphorylation)
  PIP5K1C/PIP5K1B is linked to VCL and ACTB/ACTG1/137482130 [ACTB_G1] via 1-Phosphatidyl-D-myo-inositol 4,5-bisphosphate
  VCL --- ACTN1/137466360 [ACTN1_4]; ACTB/ACTG1/137482130 [ACTB_G1]
  137484828 [PXN] --- the complex of ITGB1 group + ITGA2B group; VCL; PARVB/PARVG/PARVA
  137484828 [PXN] ..> ACTB/ACTG1/137482130 [ACTB_G1]
  PARVB/PARVG/PARVA --- the complex of ITGB1 group + ITGA2B group; ILK; ACTB/ACTG1/137482130 [ACTB_G1]
  ILK --- 137484828 [PXN]
  ILK phosphorylates AKT3/AKT1
  AKT3/AKT1 -| GSK3B (phosphorylation)
  GSK3B -| CTNNB1 (phosphorylation)
  CTNNB1 => CCND1/CCND2
  SRC phosphorylates ARHGAP35/ARHGAP5
  ARHGAP35/ARHGAP5 -| RHOA
  PIK3CD group is linked to ILK, AKT3/AKT1 and VAV3/VAV2 via Phosphatidylinositol-3,4,5-trisphosphate
  VAV3/VAV2 -> RAC2
  RAC2 -> PAK2 group (PAK2, PAK3, PAK6, 137482702 [PAK3])
  RAC2 ..> MAPK10/MAPK8/MAPK9 (phosphorylation)
  RAC2 -> ACTB/ACTG1/137482130 [ACTB_G1] (indirect effect)
  PAK2 group phosphorylates RAF1 and MAP2K1
  PAK2 group -| MYLK/MYLK4/MYLK3 (phosphorylation)
  MYLK/MYLK4/MYLK3 -> MYL2 group (phosphorylation)
  RAF1 phosphorylates MAP2K1
  MAP2K1 phosphorylates MAPK1
  MAPK1 phosphorylates BCL2
  MAPK10/MAPK8/MAPK9 phosphorylates JUN
  JUN => CCND1/CCND2
  BCAR1 -> CRKL/CRK
  CRKL/CRK -> DOCK1; RAPGEF1; 137484828 [PXN]
  RAPGEF1 -> RAP1B
  RAP1B -> MAPK10/MAPK8/MAPK9; BRAF
  BRAF phosphorylates MAP2K1
  DOCK1 -> RAC2
  PTEN -| PTK2 (dephosphorylation)
  PTEN -| Phosphatidylinositol-3,4,5-trisphosphate (dephosphorylation)
  Phosphatidylinositol-3,4,5-trisphosphate -> ILK; AKT3/AKT1
  CDC42 -> PAK2 group
  CDC42 -> ACTB/ACTG1/137482130 [ACTB_G1]; RAC2 (indirect effect)
  EGF group (EGF, PDGFA, VEGFA, PGF, VEGFD, VEGFC, PDGFD, PDGFC, IGF1, HGF) -> EGFR group (EGFR, PDGFRA, ERBB2, IGF1R, PDGFRB, FLT1, FLT4, KDR, MET, 137482666 [FLT1])
  EGFR group -> SHC1 group; PTK2; PIK3CD group
  EMP1 --- EGFR group

Genes
  PIP5K1C (137463061): 1-phosphatidylinositol-4-phosphate 5-kinase [K00889; EC 2.7.1.68]
  PIP5K1B (137464686): 1-phosphatidylinositol-4-phosphate 5-kinase [K00889; EC 2.7.1.68]
  MYLK (137476922): myosin-light-chain kinase [K00907; EC 2.7.11.18]
  MYLK4 (137478360): myosin-light-chain kinase [K00907; EC 2.7.11.18]
  MYLK3 (137481130): myosin-light-chain kinase [K00907; EC 2.7.11.18]
  PIK3CD (137461767): phosphatidylinositol-4,5-bisphosphate 3-kinase catalytic subunit alpha/beta/delta [K00922; EC 2.7.1.153]
  PIK3CA (137479776): phosphatidylinositol-4,5-bisphosphate 3-kinase catalytic subunit alpha/beta/delta [K00922; EC 2.7.1.153]
  PIK3CB (137480242): phosphatidylinositol-4,5-bisphosphate 3-kinase catalytic subunit alpha/beta/delta [K00922; EC 2.7.1.153]
  PTEN (137477798): phosphatidylinositol-3,4,5-trisphosphate 3-phosphatase and dual-specificity protein phosphatase PTEN [K01110; EC 3.1.3.16, 3.1.3.48, 3.1.3.67]
  CTNNB1 (137482302): catenin beta 1 [K02105]
  BCL2 (137478259): apoptosis regulator Bcl-2 [K02161]
  PIK3R2 (137463108): phosphoinositide-3-kinase regulatory subunit alpha/beta/delta [K02649]
  PIK3R1 (137464681): phosphoinositide-3-kinase regulatory subunit alpha/beta/delta [K02649]
  PIK3R3 (137478635): phosphoinositide-3-kinase regulatory subunit alpha/beta/delta [K02649]
  PRKCA (137485477): classical protein kinase C alpha type [K02677; EC 2.7.11.13]
  GSK3B (137469328): glycogen synthase kinase 3 beta [K03083; EC 2.7.11.26]
  SOS1 (137471878): son of sevenless [K03099]
  SOS2 (137475085): son of sevenless [K03099]
  137474482: calpain-2 [K03853; EC 3.4.22.53]
  VWF (137474207): von Willebrand factor [K03900]
  RASGRF1 (137481623): Ras-specific guanine nucleotide-releasing factor 1 [K04349]
  EGF (137472357): epidermal growth factor [K04357]
  PDGFA (137483718): platelet-derived growth factor subunit A [K04359]
  EGFR (137481011): epidermal growth factor receptor [K04361; EC 2.7.10.1]
  PDGFRA (137472075): platelet-derived growth factor receptor alpha [K04363; EC 2.7.10.1]
  GRB2 (137485172): growth factor receptor-bound protein 2 [K04364]
  BRAF (137474343): B-Raf proto-oncogene serine/threonine-protein kinase [K04365; EC 2.7.11.1]
  RAF1 (137480463): RAF proto-oncogene serine/threonine-protein kinase [K04366; EC 2.7.11.1]
  MAP2K1 (137481677): mitogen-activated protein kinase kinase 1 [K04368; EC 2.7.12.2]
  MAPK1 (137484742): mitogen-activated protein kinase 1/3 [K04371; EC 2.7.11.24]
  CDC42 (137461970): cell division control protein 42 [K04393]
  PAK2 (137480160): p21-activated kinase 2 [K04410; EC 2.7.11.1]
  CRKL (137484891): C-crk adapter molecule crk [K04438]
  CRK (137485717): C-crk adapter molecule crk [K04438]
  MAPK10 (137472527): mitogen-activated protein kinase 8/9/10 (c-Jun N-terminal kinase) [K04440; EC 2.7.11.24]
  MAPK8 (137478050): mitogen-activated protein kinase 8/9/10 (c-Jun N-terminal kinase) [K04440; EC 2.7.11.24]
  MAPK9 (137483061): mitogen-activated protein kinase 8/9/10 (c-Jun N-terminal kinase) [K04440; EC 2.7.11.24]
  JUN (137478810): transcription factor AP-1 [K04448]
  AKT3 (137471252): RAC serine/threonine-protein kinase [K04456; EC 2.7.11.1]
  AKT1 (137475210): RAC serine/threonine-protein kinase [K04456; EC 2.7.11.1]
  CCND1 (137476142): G1/S-specific cyclin-D1 [K04503]
  RHOA (137480620): Ras homolog gene family, member A [K04513]
  ROCK1 (137474483): Rho-associated protein kinase 1 [K04514; EC 2.7.11.39]
  THBS3 (137463787): thrombospondin-3 [K04659]
  XIAP (137482510): E3 ubiquitin-protein ligase XIAP [K04725; EC 2.3.2.27]
  ERBB2 (137486748): receptor tyrosine-protein kinase erbB-2 [K05083; EC 2.7.10.1]
  IGF1R (137481748): insulin-like growth factor 1 receptor [K05087; EC 2.7.10.1]
  PDGFRB (137483095): platelet-derived growth factor receptor beta [K05089; EC 2.7.10.1]
  FLT1 (137468947): FMS-like tyrosine kinase 1 [K05096; EC 2.7.10.1]
  137482666: FMS-like tyrosine kinase 1 [K05096; EC 2.7.10.1]
  FLT4 (137483076): FMS-like tyrosine kinase 4 [K05097; EC 2.7.10.1]
  KDR (137472076): kinase insert domain protein receptor [K05098; EC 2.7.10.1]
  MET (137473863): proto-oncogene tyrosine-protein kinase Met [K05099; EC 2.7.10.1]
  VEGFA (137471261): vascular endothelial growth factor A [K05448]
  VEGFD (137468358): vascular endothelial growth factor C/D [K05449]
  VEGFC (137472185): vascular endothelial growth factor C/D [K05449]
  PDGFD (137469058): platelet derived growth factor C/D [K05450]
  PDGFC (137472264): platelet derived growth factor C/D [K05450]
  IGF1 (137474412): insulin-like growth factor 1 [K05459]
  HGF (137473694): hepatocyte growth factor [K05460]
  LAMC1 (137479210): laminin, gamma 1 [K05635]
  LAMB1 (137473928): laminin, beta 1 [K05636]
  LAMA2 (137470783): laminin, alpha 1/2 [K05637]
  LAMA1 (137475014): laminin, alpha 1/2 [K05637]
  137482130: actin beta/gamma 1 [K05692]
  ACTB (137483778): actin beta/gamma 1 [K05692]
  ACTG1 (137485415): actin beta/gamma 1 [K05692]
  137466360: actinin alpha 1/4 [K05699]
  ACTN1 (137475667): actinin alpha 1/4 [K05699]
  VCL (137478512): vinculin [K05700]
  FYN (137470680): tyrosine-protein kinase Fyn [K05703; EC 2.7.10.2]
  SRC (137484023): tyrosine-protein kinase Src [K05704; EC 2.7.10.2]
  FN1 (137477456): fibronectin 1 [K05717]
  ITGB1 (137462664): integrin beta 1 [K05719]
  PTK2 (137468327): focal adhesion kinase 1 [K05725; EC 2.7.10.2]
  BCAR1 (137481254): breast cancer anti-estrogen resistance 1 [K05726]
  VAV3 (137479287): guanine nucleotide exchange factor VAV [K05730]
  VAV2 (137486120): guanine nucleotide exchange factor VAV [K05730]
  ARHGAP35 (137467460): glucocorticoid receptor DNA-binding factor 1 [K05732]
  PAK3 (137482538): p21-activated kinase 3 [K05733; EC 2.7.11.1]
  137482702: p21-activated kinase 3 [K05733; EC 2.7.11.1]
  PAK6 (137476321): p21-activated kinase 6 [K05735; EC 2.7.11.1]
  137484828: paxillin [K05760]
  COL1A2 (137486002): collagen type I alpha [K06236]
  COL1A1 (137486489): collagen type I alpha [K06236]
  COL4A2 (137468414): collagen type IV alpha [K06237]
  COL4A1 (137468415): collagen type IV alpha [K06237]
  COL4A4 (137480049): collagen type IV alpha [K06237]
  COL4A3 (137480051): collagen type IV alpha [K06237]
  COL4A5 (137482525): collagen type IV alpha [K06237]
  COL4A6 (137482526): collagen type IV alpha [K06237]
  COL6A3 (137477479): collagen type VI alpha [K06238]
  COL6A2 (137477526): collagen type VI alpha [K06238]
  COL6A1 (137477527): collagen type VI alpha [K06238]
  LAMA3 (137474237): laminin, alpha 3/5 [K06240]
  LAMA5 (137484243): laminin, alpha 3/5 [K06240]
  LAMA4 (137470687): laminin, alpha 4 [K06241]
  137480767: laminin, beta 2 [K06243]
  LAMB2 (137480768): laminin, beta 2 [K06243]
  LAMB3 (137462850): laminin, beta 3 [K06244]
  LAMB4 (137473762): laminin, beta 4 [K06245]
  LAMC2 (137479211): laminin, gamma 2 [K06246]
  LAMC3 (137486175): laminin, gamma 3 [K06247]
  CHAD (137485211): chondroadherin [K06248]
  RELN (137473729): reelin [K06249; EC 3.4.21.-]
  SPP1 (137472719): secreted phosphoprotein 1 [K06250]
  VTN (137485754): vitronectin [K06251]
  TNR (137479154): tenascin [K06252]
  TNC (137486302): tenascin [K06252]
  IBSP (137472728): integrin binding sialoprotein [K06253]
  PPP1CB (137471309): serine/threonine-protein phosphatase PP1 catalytic subunit [K06269; EC 3.1.3.16]
  PPP1CA (137476212): serine/threonine-protein phosphatase PP1 catalytic subunit [K06269; EC 3.1.3.16]
  PPP1CC (137484575): serine/threonine-protein phosphatase PP1 catalytic subunit [K06269; EC 3.1.3.16]
  PPP1R12A (137474044): protein phosphatase 1 regulatory subunit 12A [K06270]
  ILK (137467517): integrin-linked kinase [K06272; EC 2.7.11.1]
  ZYX (137469760): zyxin [K06273]
  PARVB (137474228): parvin [K06275]
  PARVG (137474230): parvin [K06275]
  PARVA (137476419): parvin [K06275]
  RAPGEF1 (137486168): Rap guanine nucleotide exchange factor 1 [K06277]
  CAV1 (137473864): caveolin 1 [K06278]
  SHC1 (137463491): SHC-transforming protein 1 [K06279]
  ITGA2B (137486907): integrin alpha 2B [K06476]
  ITGA1 (137465292): integrin alpha 1 [K06480]
  ITGA2 (137465290): integrin alpha 2 [K06481]
  ITGA3 (137486497): integrin alpha 3 [K06482]
  ITGA4 (137477221): integrin alpha 4 [K06483]
  ITGA5 (137486612): integrin alpha 5 [K06484]
  ITGA6 (137477146): integrin alpha 6 [K06485]
  ITGAV (137477409): integrin alpha V [K06487]
  ITGB3 (137486886): integrin beta 3 [K06493]
  ITGB4 (137485157): integrin beta 4 [K06525]
  ITGA8 (137486640): integrin alpha 8 [K06584]
  ITGA9 (137480186): integrin alpha 9 [K06585]
  ITGA10 (137463695): integrin alpha 10 [K06586]
  ITGA11 (137481659): integrin alpha 11 [K06587]
  ITGB5 (137476905): integrin beta 5 [K06588]
  ITGB6 (137477059): integrin beta 6 [K06589]
  ITGB8 (137485052): integrin beta 8 [K06591]
  RAP1B (137473981): Ras-related protein Rap-1B [K07836]
  RAC2 (137474535): Ras-related C3 botulinum toxin substrate 2 [K07860]
  COL9A2 (137462364): collagen type IX alpha [K08131]
  COL9A1 (137470431): collagen type IX alpha [K08131]
  COL9A3 (137484224): collagen type IX alpha [K08131]
  CCND2 (137474319): G1/S-specific cyclin-D2 [K10151]
  MYL2 (137484587): myosin regulatory light chain 2 [K10351]
  PPP1R12B (137462839): protein phosphatase 1 regulatory subunit 12B [K12329]
  MYL9 (137484370): myosin regulatory light chain 9 [K12755]
  MYL10 (137485668): myosin regulatory light chain 10 [K12756]
  137474634: myosin regulatory light chain 2, smooth muscle minor isoform isoform X1 [K12757]
  CAV2 (137473866): caveolin 2 [K12958]
  CAV3 (137480406): caveolin 3 [K12959]
  DOCK1 (137478422): dedicator of cytokinesis protein 1 [K13708]
  ARHGAP5 (137475564): Rho GTPase-activating protein 5 [K13709]
  137469067: baculoviral IAP repeat-containing protein 2/3 [K16060]
  THBS1 (137475630): thrombospondin 1 [K16857]
  PGF (137475484): placenta growth factor [K16859]
  ROCK2 (137470291): Rho-associated protein kinase 2 [K17388; EC 2.7.11.39]
  SHC2 (137462949): SHC-transforming protein 2 [K17447]
  SHC3 (137465256): SHC-transforming protein 3 [K17448]
  SHC4 (137481922): SHC-transforming protein 4 [K17449]
  PRKCB (137483893): classical protein kinase C beta type [K19662; EC 2.7.11.13]
  COL2A1 (137487099): collagen type II alpha [K19719]
  EMP1 (137474702): epithelial membrane protein 1 [K26255]
  EMP2 (137483554): epithelial membrane protein 2 [K26256]

This pathway is Focal adhesion - Anomalospiza imberbis (cuckoo-finch).
KEGG pathway aib04510
Class: Cellular Processes > Cellular community - eukaryotes
